Organism: Sinocyclocheilus grahami. Proteins placed by automatic annotation (unreviewed entries).

Sub-pathway: D-ribose 5-phosphate from beta-D-ribopyranose
Step 2 of 2: ribokinase (EC 2.7.1.15). Genes: rbks (A0A672SR86), RBKS (A0A672TF94)
  D-ribose + ATP = D-ribose 5-phosphate + ADP + H(+) [RHEA:13697]

Pathway: D-ribose degradation (carbohydrate metabolism) in Sinocyclocheilus grahami.
